One subsystem of 16bestgem Fistulifera solaris, a genome-scale metabolic model of Fistulifera solaris: 4 reactions and 13 genes.

1. Delta7-sterol 5-desaturase
   lathosterol + 2 a ferrocytochrome b5 + dioxygen + 2 H+ → 7-dehydrocholesterol + 2 a ferricytochrome b5 + 2 H2O  (cytosol)
   Genes: (FisN_4Hh096 and FisN_4Lh096) or (FisN_14Lh114 and FisN_14Hh114) or (FisN_21Hh280 and FisN_21Lh280)

2. 7-dehydrocholesterol reductase
   7-dehydrocholesterol + NADPH + H+ → cholesterol + NADP+  (cytosol)
   Genes: FisN_11Lh261 and FisN_11Hh261

3. 24,25-dihydrolanosterol 14-demethylase
   24,25-dihydrolanosterol + 3 dioxygen + 3 a reduced [NADPH-hemoprotein reductase] → 4,4-dimethyl-5-α-cholesta-8,14-dien-3-β-ol + formate + 4 H2O + 3 an oxidized [NADPH-hemoprotein reductase] + H+  (cytosol)
   Genes: FisN_17Hh280 and FisN_17Lh280

4. Delta14-sterol reductase
   H+ + 4,4-dimethyl-5-α-cholesta-8,14-dien-3-β-ol + NADPH → 4,4-dimethyl-5α-cholesta-8-en-3β-ol + NADP+  (cytosol)
   Genes: (FisN_3Lh231 and FisN_3Hh231) or (FisN_15Hu228)

Subsystem: cholesterol biosynthesis II (via 24,25-dihydrolanosterol)